One subsystem of EMBL GEMs Sebaldella termitidis ATCC 33386, a genome-scale metabolic model of Sebaldella termitidis ATCC 33386: 127 reactions and 45 genes.
The model file names no subsystems; reactions are grouped by the subsystem or pathway that their identifiers have in BiGG, VMH, KEGG or MetaCyc, so a group may be only a fragment of its pathway.

- 1,2-Diacyl-sn-glycerol (didodecanoyl, n-C12:0) [periplasm] → 1,2-Diacyl-sn-glycerol (didodecanoyl, n-C12:0) [cytosol]. 1,2 diacylglycerol transport via flipping (periplasm to cytoplasm, n-C12:0), no gene assigned.
- 1,2-Diacyl-sn-glycerol (ditetradecanoyl, n-C14:0) [periplasm] → 1,2-Diacyl-sn-glycerol (ditetradecanoyl, n-C14:0) [cytosol]. 1,2 diacylglycerol transport via flipping (periplasm to cytoplasm, n-C14:0), no gene assigned.
- 1,2-Diacyl-sn-glycerol (ditetradec-7-enoyl, n-C14:1) [periplasm] → 1,2-Diacyl-sn-glycerol (ditetradec-7-enoyl, n-C14:1) [cytosol]. 1,2 diacylglycerol transport via flipping (periplasm to cytoplasm, n-C14:1), no gene assigned.
- 1,2-Diacyl-sn-glycerol (dihexadecanoyl, n-C16:0) [periplasm] → 1,2-Diacyl-sn-glycerol (dihexadecanoyl, n-C16:0) [cytosol]. 1,2 diacylglycerol transport via flipping (periplasm to cytoplasm, n-C16:0), no gene assigned.
- 1,2-Diacyl-sn-glycerol (dihexadec-9-enoyl, n-C16:1) [periplasm] → 1,2-Diacyl-sn-glycerol (dihexadec-9-enoyl, n-C16:1) [cytosol]. 1,2 diacylglycerol transport via flipping (periplasm to cytoplasm, n-C16:1), no gene assigned.
- 1,2-Diacyl-sn-glycerol (dioctadecanoyl, n-C18:0) [periplasm] → 1,2-Diacyl-sn-glycerol (dioctadecanoyl, n-C18:0) [cytosol]. 1,2 diacylglycerol transport via flipping (periplasm to cytoplasm, n-C18:0), no gene assigned.
- 1,2-Diacyl-sn-glycerol (dioctadec-11-enoyl, n-C18:1) [periplasm] → 1,2-Diacyl-sn-glycerol (dioctadec-11-enoyl, n-C18:1) [cytosol]. 1,2 diacylglycerol transport via flipping (periplasm to cytoplasm, n-C18:1), no gene assigned.
- 1,3-Propanediol [periplasm] ⇌ 1,3-Propanediol [cytosol]. 1,3-propanediol transporter (facilitated diffusion, periplasm), no gene assigned.
- ATP [cytosol] + H2O [cytosol] + 1,4-alpha-D-glucan [periplasm] → 1,4-alpha-D-glucan [cytosol] + ADP [cytosol] + H+ [cytosol] + Phosphate [cytosol]. 1,4-alpha-D-glucan transport via ABC system (periplasm), no gene assigned.
- 2,3-diaminopropionate [periplasm] + H+ [periplasm] → 2,3-diaminopropionate [cytosol] + H+ [cytosol]. 2,3-diaminopropionate transport in via proton symport, no gene assigned.
- 2-Acyl-sn-glycero-3-phosphoethanolamine (n-C12:0) [periplasm] → 2-Acyl-sn-glycero-3-phosphoethanolamine (n-C12:0) [cytosol]. 2-Acyl-sn-glycero-3-phosphoethanolamine (n-C12:0) transporter via facilitated diffusion (periplasm), no gene assigned.
- 2-Acyl-sn-glycero-3-phosphoethanolamine (n-C14:0) [periplasm] → 2-Acyl-sn-glycero-3-phosphoethanolamine (n-C14:0) [cytosol]. 2-Acyl-sn-glycero-3-phosphoethanolamine (n-C14:0) transporter via facilitated diffusion (periplasm), no gene assigned.
- 2-Acyl-sn-glycero-3-phosphoethanolamine (n-C14:1) [periplasm] → 2-Acyl-sn-glycero-3-phosphoethanolamine (n-C14:1) [cytosol]. 2-Acyl-sn-glycero-3-phosphoethanolamine (n-C14:1) transporter via facilitated diffusion (periplasm), no gene assigned.
- 2-Acyl-sn-glycero-3-phosphoethanolamine (n-C16:0) [periplasm] → 2-Acyl-sn-glycero-3-phosphoethanolamine (n-C16:0) [cytosol]. 2-Acyl-sn-glycero-3-phosphoethanolamine (n-C16:0) transporter via facilitated diffusion (periplasm), no gene assigned.
- 2-Acyl-sn-glycero-3-phosphoethanolamine (n-C16:1) [periplasm] → 2-Acyl-sn-glycero-3-phosphoethanolamine (n-C16:1) [cytosol]. 2-Acyl-sn-glycero-3-phosphoethanolamine (n-C16:1) transporter via facilitated diffusion (periplasm), no gene assigned.
- 2-Acyl-sn-glycero-3-phosphoethanolamine (n-C18:0) [periplasm] → 2-Acyl-sn-glycero-3-phosphoethanolamine (n-C18:0) [cytosol]. 2-Acyl-sn-glycero-3-phosphoethanolamine (n-C18:0) transporter via facilitated diffusion (periplasm), no gene assigned.
- 2-Acyl-sn-glycero-3-phosphoethanolamine (n-C18:1) [periplasm] → 2-Acyl-sn-glycero-3-phosphoethanolamine (n-C18:1) [cytosol]. 2-Acyl-sn-glycero-3-phosphoethanolamine (n-C18:1) transporter via facilitated diffusion (periplasm), no gene assigned.
- 2-Acyl-sn-glycero-3-phosphoglycerol (n-C12:0) [periplasm] → 2-Acyl-sn-glycero-3-phosphoglycerol (n-C12:0) [cytosol]. 2-Acyl-sn-glycero-3-phosphoglycerol (n-C12:0) transporter via facilitated diffusion (periplasm), no gene assigned.
- 2-Acyl-sn-glycero-3-phosphoglycerol (n-C14:0) [periplasm] → 2-Acyl-sn-glycero-3-phosphoglycerol (n-C14:0) [cytosol]. 2-Acyl-sn-glycero-3-phosphoglycerol (n-C14:0) transporter via facilitated diffusion (periplasm), no gene assigned.
- 2-Acyl-sn-glycero-3-phosphoglycerol (n-C14:1) [periplasm] → 2-Acyl-sn-glycero-3-phosphoglycerol (n-C14:1) [cytosol]. 2-Acyl-sn-glycero-3-phosphoglycerol (n-C14:1) transporter via facilitated diffusion (periplasm), no gene assigned.
- 2-Acyl-sn-glycero-3-phosphoglycerol (n-C16:0) [periplasm] → 2-Acyl-sn-glycero-3-phosphoglycerol (n-C16:0) [cytosol]. 2-Acyl-sn-glycero-3-phosphoglycerol (n-C16:0) transporter via facilitated diffusion (periplasm), no gene assigned.
- 2-Acyl-sn-glycero-3-phosphoglycerol (n-C16:1) [periplasm] → 2-Acyl-sn-glycero-3-phosphoglycerol (n-C16:1) [cytosol]. 2-Acyl-sn-glycero-3-phosphoglycerol (n-C16:1) transporter via facilitated diffusion (periplasm), no gene assigned.
- 2-Acyl-sn-glycero-3-phosphoglycerol (n-C18:0) [periplasm] → 2-Acyl-sn-glycero-3-phosphoglycerol (n-C18:0) [cytosol]. 2-Acyl-sn-glycero-3-phosphoglycerol (n-C18:0) transporter via facilitated diffusion (periplasm), no gene assigned.
- 2-Acyl-sn-glycero-3-phosphoglycerol (n-C18:1) [periplasm] → 2-Acyl-sn-glycero-3-phosphoglycerol (n-C18:1) [cytosol]. 2-Acyl-sn-glycero-3-phosphoglycerol (n-C18:1) transporter via facilitated diffusion (periplasm), no gene assigned.
- H+ [periplasm] + 4-Hydroxybenzaldehyde [periplasm] → H+ [cytosol] + 4-Hydroxybenzaldehyde [cytosol]. 4-hydroxybenzoaldehyde transport in via proton symport  (periplasm), no gene assigned.
- H+ [periplasm] + 4-Hydroxyphenylacetate [periplasm] → H+ [cytosol] + 4-Hydroxyphenylacetate [cytosol]. 4 hydroxyphenylacetate transport in via proton symport periplasm, encoded by WP_012862626.1.
- 5-Dehydro-D-gluconate [periplasm] + H+ [periplasm] ⇌ 5-Dehydro-D-gluconate [cytosol] + H+ [cytosol]. 5-Dehydro-D-gluconate transport via proton symport, reversible (periplasm), no gene assigned.
- Phosphoenolpyruvate [cytosol] + N-Acetyl-D-glucosamine [periplasm] → N-Acetyl-D-glucosamine 6-phosphate [cytosol] + Pyruvate [cytosol]. N-Acetyl-D-glucosamine transport via PEP:Pyr PTS  (periplasm), encoded by WP_012861485.1 and WP_012861585.1 and WP_012863288.1.
- H+ [periplasm] + Pyruvate [periplasm] ⇌ H+ [cytosol] + Pyruvate [cytosol]. Pyruvate reversible transport via proton symport (periplasm), no gene assigned.
- Acetate [periplasm] + H+ [periplasm] ⇌ Acetate [cytosol] + H+ [cytosol]. Acetate reversible transport via proton symport (periplasm), no gene assigned.
- Adenine [periplasm] + H+ [periplasm] ⇌ Adenine [cytosol] + H+ [cytosol]. Adenine transport via proton symport (reversible) (periplasm), encoded by WP_012862167.1.
- ATP [cytosol] + H2O [cytosol] + D-Alanyl-D-alanine [periplasm] → ADP [cytosol] + D-Alanyl-D-alanine [cytosol] + H+ [cytosol] + Phosphate [cytosol]. D-alanyl-D-alanine (DalaDala) transport via ABC system (periplasm), no gene assigned.
- ATP [cytosol] + H2O [cytosol] + D-Allose [periplasm] → ADP [cytosol] + D-Allose [cytosol] + H+ [cytosol] + Phosphate [cytosol]. D-allose transport via ABC system (periplasm), encoded by WP_012862468.1 and WP_012862471.1 and WP_049769031.1.
- L-Arabinose [periplasm] + H+ [periplasm] ⇌ L-Arabinose [cytosol] + H+ [cytosol]. L-arabinose transport via proton symport (periplasm), encoded by WP_012862643.1.
- ATP [cytosol] + H2O [cytosol] + L-Arginine [periplasm] → ADP [cytosol] + L-Arginine [cytosol] + H+ [cytosol] + Phosphate [cytosol]. L-arginine transport via ABC system (periplasm) (EC 3.6.3.21), encoded by WP_012861322.1 and WP_012861522.1.
- Phosphoenolpyruvate [cytosol] + L-Ascorbate [periplasm] → L-ascorbate-6-phosphate [cytosol] + Pyruvate [cytosol]. L-ascorbate transport via PEP:Pyr PTS (periplasm), encoded by WP_012859617.1 and WP_012859628.1 and WP_012859629.1 and WP_012861485.1 and WP_012863288.1.
- L-Aspartate [periplasm] + H+ [periplasm] → L-Aspartate [cytosol] + H+ [cytosol]. L-aspartate transport in via proton symport (periplasm), encoded by WP_012862637.1.
- Butyrate (n-C4:0) [periplasm] + H+ [periplasm] ⇌ Butyrate (n-C4:0) [cytosol] + H+ [cytosol]. Butyrate transport via proton symport, reversible (periplasm), no gene assigned.
- H+ [periplasm] + Benzaldehyde [periplasm] → H+ [cytosol] + Benzaldehyde [cytosol]. Benzaldehyde transport in via proton symport (periplasm), no gene assigned.
- ATP [cytosol] + Calcium [cytosol] + H2O [cytosol] → ADP [cytosol] + H+ [cytosol] + Phosphate [cytosol] + Calcium [periplasm]. Calcium transport via ABC system (periplasm) (EC 3.6.3.8), no gene assigned.
- Phosphoenolpyruvate [cytosol] + Cellobiose [extracellular space] → Pyruvate [cytosol] + 6pgg c [cytosol]. Cellobiose transport via PEPPyr PTS, encoded by (WP_012861485.1 and WP_012862768.1 and WP_012863288.1) or (WP_012861485.1 and WP_012862768.1 and WP_012862769.1 and WP_012862770.1 and WP_012863288.1).
- Phosphoenolpyruvate [cytosol] + N,N'-diacetylchitobiose [periplasm] → Diacetylchitobiose-6-phosphate [cytosol] + Pyruvate [cytosol]. Chitobiose transport via PEP:Pyr PTS (periplasm), encoded by WP_012863288.1.
- CO2 [periplasm] ⇌ CO2 [cytosol]. CO2 transporter via diffusion (periplasm), spontaneous (no gene).
- Co2+ [cytosol] + H+ [periplasm] + Potassium [periplasm] → H+ [cytosol] + Potassium [cytosol] + Co2+ [periplasm]. Cobalt transport out via proton antiporter (periplasm), no gene assigned.
- L-Cysteine [cytosol] → L-Cysteine [periplasm]. L-cysteine export via facilitated transport, encoded by WP_012861212.1.
- D-Alanine [periplasm] + H+ [periplasm] → D-Alanine [cytosol] + H+ [cytosol]. D-alanine transport in via proton symport (periplasm), no gene assigned.
- Ethanol [periplasm] ⇌ Ethanol [cytosol]. Ethanol reversible transport via diffusion (periplasm), spontaneous (no gene).
- ATP [cytosol] + CoA [cytosol] + H+ [periplasm] + Isobutyrate [periplasm] → AMP [cytosol] + H+ [cytosol] + Diphosphate [cytosol] + Isobutyryl-CoA [cytosol]. Fatty-acid--CoA ligase (isobutanoate transport via vectoral Co-A coupling), no gene assigned.
- GTP [cytosol] + H2O [cytosol] + Fe2+ [periplasm] → Fe2+ [cytosol] + GDP [cytosol] + H+ [cytosol] + Phosphate [cytosol]. Iron (II) transport via ABC system (GTP) (periplasm), encoded by WP_012861197.1.
- GTP [cytosol] + H2O [cytosol] + Fe3+ [periplasm] → Fe3+ [cytosol] + GDP [cytosol] + H+ [cytosol] + Phosphate [cytosol]. Iron (III) transport via ABC system (GTP) (periplasm), encoded by WP_012861197.1.
- Phosphoenolpyruvate [cytosol] + D-Fructose [periplasm] → D-Fructose 6-phosphate [cytosol] + Pyruvate [cytosol]. Fructose transport via PEP:Pyr PTS (f6p generating) (periplasm), encoded by (WP_012861442.1 and WP_012861443.1 and WP_012861444.1 and WP_012861485.1) or (WP_012861442.1 and WP_012861443.1 and WP_012861444.1 and WP_012861485.1 and WP_012863288.1).
- Phosphoenolpyruvate [cytosol] + D-Fructose [periplasm] → D-Fructose 1-phosphate [cytosol] + Pyruvate [cytosol]. D-fructose transport via PEP:Pyr PTS (periplasm), encoded by (WP_012861485.1 and WP_012862827.1 and WP_012863288.1) or (WP_012861192.1 and WP_012861485.1 and WP_012862827.1 and WP_012863288.1).
- ATP [cytosol] + H2O [cytosol] + Sn-Glycero-3-phosphocholine [periplasm] → ADP [cytosol] + Sn-Glycero-3-phosphocholine [cytosol] + H+ [cytosol] + Phosphate [cytosol]. Sn-glycerol-3-phosphocholine transport via ABC system (periplasm), no gene assigned.
- ATP [cytosol] + H2O [cytosol] + Sn-Glycero-3-phosphoethanolamine [periplasm] → ADP [cytosol] + Sn-Glycero-3-phosphoethanolamine [cytosol] + H+ [cytosol] + Phosphate [cytosol]. Sn-glycerol-3-phosphoethanolamine transport via ABC system (periplasm), no gene assigned.
- ATP [cytosol] + H2O [cytosol] + Sn-Glycero-3-phospho-1-inositol [periplasm] → ADP [cytosol] + Sn-Glycero-3-phospho-1-inositol [cytosol] + H+ [cytosol] + Phosphate [cytosol]. Sn-glycerol-3-phosphoethanolamine transport via ABC system (periplasm), no gene assigned.
- ATP [cytosol] + H2O [cytosol] + Glycerophosphoserine [periplasm] → ADP [cytosol] + Glycerophosphoserine [cytosol] + H+ [cytosol] + Phosphate [cytosol]. Sn-glycerol-3-phosphoserine transport via ABC system (periplasm), no gene assigned.
- ATP [cytosol] + H2O [cytosol] + D-Galactose [periplasm] → ADP [cytosol] + D-Galactose [cytosol] + H+ [cytosol] + Phosphate [cytosol]. D-galactose transport via ABC system (periplasm) (EC 3.6.3.17), encoded by WP_012861157.1 and WP_012861158.1 and WP_012863418.1.
- D-Galacturonate [periplasm] + H+ [periplasm] ⇌ D-Galacturonate [cytosol] + H+ [cytosol]. D-galacturonate transport via proton symport, reversible (periplasm), no gene assigned.
- ATP [cytosol] + H2O [cytosol] + D-Glucose [periplasm] → ADP [cytosol] + D-Glucose [cytosol] + H+ [cytosol] + Phosphate [cytosol]. D-glucose transport via ABC system (periplasm) (EC 3.6.3.17), encoded by WP_012861157.1 and WP_012861158.1 and WP_012863418.1.
- Phosphoenolpyruvate [cytosol] + D-Glucose [periplasm] → D-Glucose 6-phosphate [cytosol] + Pyruvate [cytosol]. D-glucose transport via PEP:Pyr PTS (periplasm), encoded by (WP_012860555.1 and WP_012861485.1) or (WP_012860555.1 and WP_012861485.1 and WP_012863288.1 and WP_049769033.1) or (WP_012861442.1 and WP_012861443.1 and WP_012861444.1 and WP_012861485.1) or (WP_012861442.1 and WP_012861443.1 and WP_012861444.1 and WP_012861485.1 and WP_012863288.1).
- D-Glucuronate [periplasm] + H+ [periplasm] ⇌ D-Glucuronate [cytosol] + H+ [cytosol]. D-glucuronate transport via proton symport, reversible (periplasm), no gene assigned.
- L-Glutamate [periplasm] + H+ [periplasm] ⇌ L-Glutamate [cytosol] + H+ [cytosol]. L-glutamate transport via proton symport, reversible (periplasm), encoded by WP_012862637.1.
- ATP [cytosol] + H2O [cytosol] + Glycerol 3-phosphate [periplasm] → ADP [cytosol] + Glycerol 3-phosphate [cytosol] + H+ [cytosol] + Phosphate [cytosol]. Sn-Glycerol 3-phosphate transport via ABC system (periplasm) (EC 3.6.3.20), no gene assigned.
- Glycerol [cytosol] ⇌ Glycerol [periplasm]. Glycerol transport via channel (periplasm), spontaneous (no gene).
- Guanine [periplasm] ⇌ Guanine [cytosol]. Guanine transport via diffusion (periplasm), no gene assigned.
- H2O [periplasm] ⇌ H2O [cytosol]. H2O transport via diffusion (periplasm), encoded by WP_012862652.1 (can also be spontaneous).
- Hydrogen sulfide [cytosol] → Hydrogen sulfide [periplasm]. H2s transport (periplasm), spontaneous (no gene).
- H2 [periplasm] ⇌ H2 [cytosol]. Hydrogen transport diffusion (periplasm), spontaneous (no gene).
- H+ [periplasm] + Hexanoate (n-C6:0) [periplasm] ⇌ H+ [cytosol] + Hexanoate (n-C6:0) [cytosol]. Hexanoate transport via proton symport, reversible (periplasm), no gene assigned.
- ATP [cytosol] + H2O [cytosol] + L-Histidine [periplasm] → ADP [cytosol] + H+ [cytosol] + L-Histidine [cytosol] + Phosphate [cytosol]. L-histidine transport via ABC system (periplasm) (EC 3.6.3.21), encoded by WP_012861322.1 and WP_012861522.1.
- Hypoxanthine [periplasm] ⇌ Hypoxanthine [cytosol]. Hypoxanthine transport (periplasm), no gene assigned.
- H+ [periplasm] + L-Isoleucine [periplasm] ⇌ H+ [cytosol] + L-Isoleucine [cytosol]. L-isoleucine reversible transport via proton symport (periplasm), no gene assigned.
- ATP [cytosol] + H2O [cytosol] + KDO(2)-lipid IV(A) [cytosol] → ADP [cytosol] + H+ [cytosol] + Phosphate [cytosol] + KDO(2)-lipid IV(A) [periplasm]. KDO(2)-lipid IV A transport via ABC system (periplasm), encoded by WP_012861795.1 or WP_012862553.1.
- H+ [periplasm] + L-Leucine [periplasm] ⇌ H+ [cytosol] + L-Leucine [cytosol]. L-leucine reversible transport via proton symport (periplasm), no gene assigned.
- ATP [cytosol] + H2O [cytosol] + L-Lysine [periplasm] → ADP [cytosol] + H+ [cytosol] + L-Lysine [cytosol] + Phosphate [cytosol]. L-lysine transport via ABC system (periplasm) (EC 3.6.3.21), encoded by WP_012861322.1 and WP_012861522.1.
- H+ [periplasm] + L-Lyxose [periplasm] → H+ [cytosol] + L-Lyxose [cytosol]. L-Lyxose transport via proton symport (periplasm), encoded by WP_012862901.1.
- Phosphoenolpyruvate [cytosol] + 2(alpha-D-Mannosyl)-D-glycerate [periplasm] → 2(alpha-D-Mannosyl-6-phosphate)-D-glycerate [cytosol] + Pyruvate [cytosol]. 2-O-alpha-mannosyl-D-glycerate transport via PEP:Pyr PTS (periplasm), encoded by WP_012861485.1 and WP_012863008.1 and WP_012863288.1.
- Methanol [periplasm] ⇌ Methanol [cytosol]. Methanol reversible transport via diffusion (periplasm), spontaneous (no gene).
- H+ [periplasm] + Mn2+ [periplasm] → H+ [cytosol] + Mn2+ [cytosol]. Manganese (Mn+2) transport in via proton symport (periplasm), encoded by WP_012862986.1.
- H+ [periplasm] + Nitrate [periplasm] → H+ [cytosol] + Nitrate [cytosol]. Nitrate transport in via proton symport (periplasm), no gene assigned.
- Formate [cytosol] + Oxalate [periplasm] ⇌ Oxalate [cytosol] + Formate [periplasm]. Oxalate:Formate antiporter (periplasm), no gene assigned.
- ATP [cytosol] + H2O [cytosol] + 1,2-didodecanoyl-sn-glycerol 3-phosphate [cytosol] → ADP [cytosol] + H+ [cytosol] + Phosphate [cytosol] + 1,2-didodecanoyl-sn-glycerol 3-phosphate [periplasm]. Phosphatidate transport via ABC system (n-C12:0, periplasm), encoded by WP_012861795.1 or WP_012862247.1 or WP_012862553.1.
- ATP [cytosol] + H2O [cytosol] + 1,2-ditetradecanoyl-sn-glycerol 3-phosphate [cytosol] → ADP [cytosol] + H+ [cytosol] + Phosphate [cytosol] + 1,2-ditetradecanoyl-sn-glycerol 3-phosphate [periplasm]. Phosphatidate transport via ABC system (n-C14:0, periplasm), encoded by WP_012861795.1 or WP_012862247.1 or WP_012862553.1.
- ATP [cytosol] + H2O [cytosol] + 1,2-ditetradec-7-enoyl-sn-glycerol 3-phosphate [cytosol] → ADP [cytosol] + H+ [cytosol] + Phosphate [cytosol] + 1,2-ditetradec-7-enoyl-sn-glycerol 3-phosphate [periplasm]. Phosphatidate transport via ABC system (n-C14:1, periplasm), encoded by WP_012861795.1 or WP_012862247.1 or WP_012862553.1.
- ATP [cytosol] + H2O [cytosol] + 1,2-dihexadecanoyl-sn-glycerol 3-phosphate [cytosol] → ADP [cytosol] + H+ [cytosol] + Phosphate [cytosol] + 1,2-dihexadecanoyl-sn-glycerol 3-phosphate [periplasm]. Phosphatidate transport via ABC system (n-C16:0, periplasm), encoded by WP_012861795.1 or WP_012862247.1 or WP_012862553.1.
- ATP [cytosol] + H2O [cytosol] + 1,2-dihexadec-9-enoyl-sn-glycerol 3-phosphate [cytosol] → ADP [cytosol] + H+ [cytosol] + Phosphate [cytosol] + 1,2-dihexadec-9-enoyl-sn-glycerol 3-phosphate [periplasm]. Phosphatidate transport via ABC system (n-C16:1, periplasm), encoded by WP_012861795.1 or WP_012862247.1 or WP_012862553.1.
- ATP [cytosol] + H2O [cytosol] + 1,2-dioctadecanoyl-sn-glycerol 3-phosphate [cytosol] → ADP [cytosol] + H+ [cytosol] + Phosphate [cytosol] + 1,2-dioctadecanoyl-sn-glycerol 3-phosphate [periplasm]. Phosphatidate transport via ABC system (n-C18:0, periplasm), encoded by WP_012861795.1 or WP_012862247.1 or WP_012862553.1.
- ATP [cytosol] + H2O [cytosol] + 1,2-dioctadec-11-enoyl-sn-glycerol 3-phosphate [cytosol] → ADP [cytosol] + H+ [cytosol] + Phosphate [cytosol] + 1,2-dioctadec-11-enoyl-sn-glycerol 3-phosphate [periplasm]. Phosphatidate transport via ABC system (n-C18:1, periplasm), encoded by WP_012861795.1 or WP_012862247.1 or WP_012862553.1.
- Sodium [periplasm] + Phenylacetic acid [periplasm] ⇌ Sodium [cytosol] + Phenylacetic acid [cytosol]. Phenylacetic acid transport via sodium symport MSF, no gene assigned.
- ATP [cytosol] + H2O [cytosol] + Phosphatidylethanolamine (didodecanoyl, n-C12:0) [cytosol] → ADP [cytosol] + H+ [cytosol] + Phosphate [cytosol] + Phosphatidylethanolamine (didodecanoyl, n-C12:0) [periplasm]. Phosphatidylethanolamine transport via ABC system (n-C12:0, periplasm), encoded by WP_012861795.1 or WP_012862247.1 or WP_012862553.1.
- ATP [cytosol] + H2O [cytosol] + Phosphatidylethanolamine (ditetradecanoyl, n-C14:0) [cytosol] → ADP [cytosol] + H+ [cytosol] + Phosphate [cytosol] + Phosphatidylethanolamine (ditetradecanoyl, n-C14:0) [periplasm]. Phosphatidylethanolamine transport via ABC system (n-C14:0, periplasm), encoded by WP_012861795.1 or WP_012862247.1 or WP_012862553.1.
- ATP [cytosol] + H2O [cytosol] + Phosphatidylethanolamine (ditetradec-7-enoyl, n-C14:1) [cytosol] → ADP [cytosol] + H+ [cytosol] + Phosphate [cytosol] + Phosphatidylethanolamine (ditetradec-7-enoyl, n-C14:1) [periplasm]. Phosphatidylethanolamine transport via ABC system (n-C14:1, periplasm), encoded by WP_012861795.1 or WP_012862247.1 or WP_012862553.1.
- ATP [cytosol] + H2O [cytosol] + Phosphatidylethanolamine (dihexadecanoyl, n-C16:0) [cytosol] → ADP [cytosol] + H+ [cytosol] + Phosphate [cytosol] + Phosphatidylethanolamine (dihexadecanoyl, n-C16:0) [periplasm]. Phosphatidylethanolamine transport via ABC system (n-C16:0, periplasm), encoded by WP_012861795.1 or WP_012862247.1 or WP_012862553.1.
- ATP [cytosol] + H2O [cytosol] + Phosphatidylethanolamine (dihexadec-9enoyl, n-C16:1) [cytosol] → ADP [cytosol] + H+ [cytosol] + Phosphate [cytosol] + Phosphatidylethanolamine (dihexadec-9enoyl, n-C16:1) [periplasm]. Phosphatidylethanolamine transport via ABC system (n-C16:1, periplasm), encoded by WP_012861795.1 or WP_012862247.1 or WP_012862553.1.
- ATP [cytosol] + H2O [cytosol] + Phosphatidylethanolamine (dioctadecanoyl, n-C18:0) [cytosol] → ADP [cytosol] + H+ [cytosol] + Phosphate [cytosol] + Phosphatidylethanolamine (dioctadecanoyl, n-C18:0) [periplasm]. Phosphatidylethanolamine transport via ABC system (n-C18:0, periplasm), encoded by WP_012861795.1 or WP_012862247.1 or WP_012862553.1.
- ATP [cytosol] + H2O [cytosol] + Phosphatidylethanolamine (dioctadec-11-enoyl, n-C18:1) [cytosol] → ADP [cytosol] + H+ [cytosol] + Phosphate [cytosol] + Phosphatidylethanolamine (dioctadec-11-enoyl, n-C18:1) [periplasm]. Phosphatidylethanolamine transport via ABC system (n-C18:1, periplasm), encoded by WP_012861795.1 or WP_012862247.1 or WP_012862553.1.
- ATP [cytosol] + H2O [cytosol] + Phosphatidylglycerol (didodecanoyl, n-C12:0) [cytosol] → ADP [cytosol] + H+ [cytosol] + Phosphate [cytosol] + Phosphatidylglycerol (didodecanoyl, n-C12:0) [periplasm]. Phosphatidylglycerol transport via ABC system (n-C12:0, periplasm), encoded by WP_012861795.1 or WP_012862247.1 or WP_012862553.1.
- ATP [cytosol] + H2O [cytosol] + Phosphatidylglycerol (ditetradecanoyl, n-C14:0) [cytosol] → ADP [cytosol] + H+ [cytosol] + Phosphate [cytosol] + Phosphatidylglycerol (ditetradecanoyl, n-C14:0) [periplasm]. Phosphatidylglycerol transport via ABC system (n-C14:0, periplasm), encoded by WP_012861795.1 or WP_012862247.1 or WP_012862553.1.
- ATP [cytosol] + H2O [cytosol] + Phosphatidylglycerol (ditetradec-7-enoyl, n-C14:1) [cytosol] → ADP [cytosol] + H+ [cytosol] + Phosphate [cytosol] + Phosphatidylglycerol (ditetradec-7-enoyl, n-C14:1) [periplasm]. Phosphatidylglycerol transport via ABC system (n-C14:1, periplasm), encoded by WP_012861795.1 or WP_012862247.1 or WP_012862553.1.
- ATP [cytosol] + H2O [cytosol] + Phosphatidylglycerol (dihexadecanoyl, n-C16:0) [cytosol] → ADP [cytosol] + H+ [cytosol] + Phosphate [cytosol] + Phosphatidylglycerol (dihexadecanoyl, n-C16:0) [periplasm]. Phosphatidylglycerol transport via ABC system (n-C16:0, periplasm), encoded by WP_012861795.1 or WP_012862247.1 or WP_012862553.1.
- ATP [cytosol] + H2O [cytosol] + Phosphatidylglycerol (dihexadec-9-enoyl, n-C16:1) [cytosol] → ADP [cytosol] + H+ [cytosol] + Phosphate [cytosol] + Phosphatidylglycerol (dihexadec-9-enoyl, n-C16:1) [periplasm]. Phosphatidylglycerol transport via ABC system (n-C16:1, periplasm), encoded by WP_012861795.1 or WP_012862247.1 or WP_012862553.1.
- ATP [cytosol] + H2O [cytosol] + Phosphatidylglycerol (dioctadecanoyl, n-C18:0) [cytosol] → ADP [cytosol] + H+ [cytosol] + Phosphate [cytosol] + Phosphatidylglycerol (dioctadecanoyl, n-C18:0) [periplasm]. Phosphatidylglycerol transport via ABC system (n-C18:0, periplasm), encoded by WP_012861795.1 or WP_012862247.1 or WP_012862553.1.
- ATP [cytosol] + H2O [cytosol] + Phosphatidylglycerol (dioctadec-11-enoyl, n-C18:1) [cytosol] → ADP [cytosol] + H+ [cytosol] + Phosphate [cytosol] + Phosphatidylglycerol (dioctadec-11-enoyl, n-C18:1) [periplasm]. Phosphatidylglycerol transport via ABC system (n-C18:1, periplasm), encoded by WP_012861795.1 or WP_012862247.1 or WP_012862553.1.
- ATP [cytosol] + H2O [cytosol] + Phosphatidylglycerophosphate (didodecanoyl, n-C12:0) [cytosol] → ADP [cytosol] + H+ [cytosol] + Phosphate [cytosol] + Phosphatidylglycerophosphate (didodecanoyl, n-C12:0) [periplasm]. Phosphatidylglycerophosphate transport via ABC system (n-C12:0, periplasm), encoded by WP_012861795.1 or WP_012862247.1 or WP_012862553.1.
- ATP [cytosol] + H2O [cytosol] + Phosphatidylglycerophosphate (ditetradecanoyl, n-C14:0) [cytosol] → ADP [cytosol] + H+ [cytosol] + Phosphate [cytosol] + Phosphatidylglycerophosphate (ditetradecanoyl, n-C14:0) [periplasm]. Phosphatidylglycerophosphate transport via ABC system (n-C14:0, periplasm), encoded by WP_012861795.1 or WP_012862247.1 or WP_012862553.1.
- ATP [cytosol] + H2O [cytosol] + Phosphatidylglycerophosphate (ditetradec-7-enoyl, n-C14:1) [cytosol] → ADP [cytosol] + H+ [cytosol] + Phosphate [cytosol] + Phosphatidylglycerophosphate (ditetradec-7-enoyl, n-C14:1) [periplasm]. Phosphatidylglycerophosphate transport via ABC system (n-C14:1, periplasm), encoded by WP_012861795.1 or WP_012862247.1 or WP_012862553.1.
- ATP [cytosol] + H2O [cytosol] + Phosphatidylglycerophosphate (dihexadecanoyl, n-C16:0) [cytosol] → ADP [cytosol] + H+ [cytosol] + Phosphate [cytosol] + Phosphatidylglycerophosphate (dihexadecanoyl, n-C16:0) [periplasm]. Phosphatidylglycerophosphate transport via ABC system (n-C16:0, periplasm), encoded by WP_012861795.1 or WP_012862247.1 or WP_012862553.1.
- ATP [cytosol] + H2O [cytosol] + Phosphatidylglycerophosphate (dihexadec-9-enoyl, n-C16:1) [cytosol] → ADP [cytosol] + H+ [cytosol] + Phosphate [cytosol] + Phosphatidylglycerophosphate (dihexadec-9-enoyl, n-C16:1) [periplasm]. Phosphatidylglycerophosphate transport via ABC system (n-C16:1, periplasm), encoded by WP_012861795.1 or WP_012862247.1 or WP_012862553.1.
- ATP [cytosol] + H2O [cytosol] + Phosphatidylglycerophosphate (dioctadecanoyl, n-C18:0) [cytosol] → ADP [cytosol] + H+ [cytosol] + Phosphate [cytosol] + Phosphatidylglycerophosphate (dioctadecanoyl, n-C18:0) [periplasm]. Phosphatidylglycerophosphate transport via ABC system (n-C18:0, periplasm), encoded by WP_012861795.1 or WP_012862247.1 or WP_012862553.1.
- ATP [cytosol] + H2O [cytosol] + Phosphatidylglycerophosphate (dioctadec-11-enoyl, n-C18:1) [cytosol] → ADP [cytosol] + H+ [cytosol] + Phosphate [cytosol] + Phosphatidylglycerophosphate (dioctadec-11-enoyl, n-C18:1) [periplasm]. Phosphatidylglycerophosphate transport via ABC system (n-C18:1, periplasm), encoded by WP_012861795.1 or WP_012862247.1 or WP_012862553.1.
- 3 Sodium [periplasm] + Phosphate [periplasm] → 3 Sodium [cytosol] + Phosphate [cytosol]. Phosphate transport in via three Na+ symporter (periplasm), no gene assigned.
- Sodium [periplasm] + (R)-Pantothenate [periplasm] → Sodium [cytosol] + (R)-Pantothenate [cytosol]. Pantothenate sodium symporter (periplasm), encoded by WP_012861985.1.
- Propanal [cytosol] ⇌ Propanal [periplasm]. Propanal transport via channel (periplasm), no gene assigned.
- H+ [periplasm] + Propionate (n-C3:0) [periplasm] → H+ [cytosol] + Propionate (n-C3:0) [cytosol]. H+/Propionate symporter (periplasm), no gene assigned.
- ATP [cytosol] + H2O [cytosol] + Putrescine [periplasm] → ADP [cytosol] + H+ [cytosol] + Phosphate [cytosol] + Putrescine [cytosol]. Putrescine transport via ABC system (periplasm) (EC 3.6.3.31), encoded by WP_012862149.1.
- ATP [cytosol] + H2O [cytosol] + D-Ribose [periplasm] → ADP [cytosol] + H+ [cytosol] + Phosphate [cytosol] + D-Ribose [cytosol]. D-ribose transport via ABC system (periplasm) (EC 3.6.3.17), encoded by WP_012862871.1 or (WP_012862468.1 and WP_012862471.1 and WP_049769031.1).
- H+ [periplasm] + L-Serine [periplasm] ⇌ H+ [cytosol] + L-Serine [cytosol]. L-serine reversible transport via proton symport (periplasm), no gene assigned.
- Toluene [periplasm] ⇌ Toluene [cytosol]. Toluene transport via diffusion, no gene assigned.
- H+ [periplasm] + 4-Hydroxybenzoate [periplasm] ⇌ 4-Hydroxybenzoate [cytosol] + H+ [cytosol]. UHBZ1t LPAREN pp RPAREN, no gene assigned.
- H+ [periplasm] + L-Valine [periplasm] ⇌ H+ [cytosol] + L-Valine [cytosol]. L-valine reversible transport via proton symport (periplasm), no gene assigned.
- ATP [cytosol] + H2O [cytosol] + D-Xylose [periplasm] → ADP [cytosol] + H+ [cytosol] + Phosphate [cytosol] + D-Xylose [cytosol]. D-xylose transport via ABC system (periplasm), encoded by WP_012862464.1 and WP_012862465.1 and WP_012862466.1.
- ATP [cytosol] + H2O [cytosol] + Chromate [periplasm] → ADP [cytosol] + H+ [cytosol] + Phosphate [cytosol] + Chromate [cytosol]. Chromate transport via ABC system (periplasm), no gene assigned.
- H+ [periplasm] + Chromate [cytosol] → H+ [cytosol] + Chromate [periplasm]. Chromate transport out via proton antiport (cytoplasm to periplasm), encoded by WP_012861590.1.
- H+ [periplasm] + D Arabinose [periplasm] → H+ [cytosol] + D Arabinose [cytosol]. D-arabinose transport via proton symport (periplasm), encoded by WP_012862643.1.
- H+ [periplasm] + D Arabinose [cytosol] → H+ [cytosol] + D Arabinose [periplasm]. D-arabinose transport via proton antiport (periplasm), encoded by WP_012863048.1.
- ATP [cytosol] + Reduced glutathione [cytosol] + H2O [cytosol] → ADP [cytosol] + H+ [cytosol] + Phosphate [cytosol] + Reduced glutathione [periplasm]. Glutathione export via ABC system (cytoplasm to periplasm), encoded by WP_012862247.1.
- ATP [cytosol] + H2O [cytosol] + Reduced glutathione [periplasm] → ADP [cytosol] + Reduced glutathione [cytosol] + H+ [cytosol] + Phosphate [cytosol]. Reduced glutathione via ABC system (periplasm), no gene assigned.

Genes: WP_012862626.1, WP_012861485.1, WP_012861585.1, WP_012863288.1, WP_012862167.1, WP_012862468.1, WP_012862471.1, WP_049769031.1, WP_012862643.1, WP_012861322.1, WP_012861522.1, WP_012859617.1, WP_012859628.1, WP_012859629.1, WP_012862637.1, WP_012862768.1, WP_012862769.1, WP_012862770.1, WP_012861590.1, WP_012861212.1, WP_012863048.1, WP_012861197.1, WP_012861442.1, WP_012861443.1, WP_012861444.1, WP_012862827.1, WP_012861192.1, WP_012861157.1, WP_012861158.1, WP_012863418.1, WP_012860555.1, WP_049769033.1, WP_012862247.1, WP_012862652.1, WP_012861795.1, WP_012862553.1, WP_012862901.1, WP_012863008.1, WP_012862986.1, WP_012861985.1, WP_012862149.1, WP_012862871.1, WP_012862464.1, WP_012862465.1, WP_012862466.1

Subsystem: Transport, Inner Membrane